Siroheme biosynthesis in Methanobacterium lacus

Class: Porphyrin-containing compound metabolism. Proteins placed by automatic annotation (unreviewed entries).

Sub-pathway: sirohydrochlorin from precorrin-2
Step 1 of 1: precorrin-2 dehydrogenase (EC 1.3.1.76). Genes: Metbo_2441 (F0T6M0)
  precorrin-2 + NAD(+) = sirohydrochlorin + NADH + 2 H(+) [RHEA:15613]
